Organism: Mus musculus (translated from human by orthology)
Modification: phosphorylation
Evidence: text mining, prediction, high-throughput screens or automatic expansion of pathway diagrams; not curated as such by hand; the effect may be indirect

Proteins and sites reported downstream:
1. Arhgap35: Tyr1105 [REACH, Sparser; PMID 18541700, 23144976]
2. Asap3: Tyr733 [PhosphoNetworks]
3. Cav1: Tyr42 [PhosphoNetworks]
4. Cd28: Tyr189 [REACH, Reactome; PMID 7568038]
5. Cd3g: Tyr171 [KEA; PMID 17570479]
6. Cd79a: Tyr176 [PhosphoNetworks]; Tyr204 [PhosphoNetworks]
7. Cdk2: Tyr15 [KEA; PMID 17570479]
8. Cdk6: Tyr24 [KEA; PMID 17570479]
9. Ctnnd1: Tyr217 [NCI-PID; PMID 17194753]
10. Cttn: Tyr433 [PhosphoNetworks]
11. Dab1: Tyr220 [Reactome]
12. Dapp1: Tyr139 [NCI-PID; PMID 10770799, 11102801, 14688341]
13. Dnm1l: Ser616 [REACH; PMID 33409551]; Ser622 [REACH; PMID 33409551]
14. Dok1: Tyr450 [NCI-PID; PMID 11489946, 11841937, 16537894]
15. Egfr: Tyr1018 [NCI-PID; PMID 11160627]; Tyr1069 [NCI-PID; PMID 11160627]; Tyr1092 [NCI-PID; PMID 11160627]; Tyr1110 [NCI-PID; PMID 11160627]; Tyr1172 [NCI-PID; PMID 11160627]; Tyr1197 [NCI-PID; PMID 11160627]
16. Erbb3: Tyr1259 [KEA; PMID 17570479]
17. Fcer1g: Tyr65 [Reactome]; Tyr76 [Reactome]
18. Fgr: Tyr400 [KEA; PMID 17570479]
19. Gab2: Tyr441 [Reactome]
20. Gast: Tyr87 [KEA; PMID 17570479]
21. Grm1: Tyr937 [Sparser; PMID 28948209, 32580508, 33515429]
22. Gsk3b: Tyr216 [REACH, Sparser; PMID 22675363, 24923837, 25977830, 29731706]
23. Gtf2i: Tyr248 [KEA; PMID 17570479]
24. Hcls1: Tyr364 [PhosphoNetworks]; Tyr388 [PhosphoNetworks]; Tyr405 [PhosphoNetworks]
25. Hspa4: Tyr336 [KEA; PMID 17570479]
26. Igf1r: Tyr974 [KEA; PMID 17570479]; Tyr981 [KEA; PMID 17570479]
27. Lck: Tyr505 [REACH; PMID 22043010]
28. Lpxn: Tyr22 [KEA; PMID 17570479]
29. Mapt: Tyr489 [REACH, Sparser; PMID 33488497]; Ser554 [Sparser; PMID 31524157]; Tyr686 [REACH, Sparser; PMID 20110615, 33488497]; Ser701 [Sparser; PMID 27693185, 31524157]; Ser708 [Sparser; PMID 27693185, 31524157]
30. Max: Tyr123 [KEA; PMID 17570479]
31. Mst1r: Tyr1215 [KEA; PMID 17570479]
32. Nphs1: Tyr1232 [NCI-PID; PMID 10504499, 12668668, 12846735, 15579503, 16543952, 18212058]
33. Ntrk2: Tyr705 [Reactome]; Tyr706 [Reactome]
34. Pdgfrb: Tyr1008 [KEA; PMID 17570479]
35. Pik3r1: Tyr607 [KEA; PMID 17570479]
36. Plcg2: Tyr1217 [PhosphoNetworks]
37. Ptk2: Tyr407 [NCI-PID; PMID 15494732, 15494733, 15494734]; Tyr438 [NCI-PID; PMID 15494732, 15494733, 15494734]; Tyr576 [NCI-PID; PMID 15494732, 15494733, 15494734]; Tyr577 [NCI-PID; PMID 15494732, 15494733, 15494734]; Tyr607 [NCI-PID; PMID 15494732, 15494733, 15494734]; Tyr608 [NCI-PID; PMID 15494732, 15494733, 15494734]; Tyr861 [NCI-PID, REACH, Sparser; PMID 15494732, 15494733, 15494734, 20151426, 30108487]; Tyr892 [NCI-PID, REACH, Sparser; PMID 15494732, 15494733, 15494734, 20151426, 30108487]; Tyr925 [NCI-PID, REACH, Sparser; PMID 15494732, 15494733, 15494734, 20151426]; Tyr956 [NCI-PID, REACH, Sparser; PMID 15494732, 15494733, 15494734, 20151426]
38. Ptk2b: Tyr402 [KEA; PMID 17570479]
39. Ptpn6: Tyr536 [KEA; PMID 17570479]; Ser591 [Sparser; PMID 28811476]
40. Pxn: Tyr31 [REACH; PMID 26881253]
41. Raf1: Tyr340 [Reactome]; Tyr341 [Reactome]
42. Snca: Ser129 [NCI-PID; PMID 11078745, 12096713]; Tyr133 [KEA; PMID 17570479]
43. Src: Tyr418 [REACH; PMID 23219913]; Tyr424 [REACH; PMID 23219913]
44. Syk: Tyr342 [KEA; PMID 17570479]; Tyr346 [KEA; PMID 17570479]
45. Tyk2: Tyr1051 [KEA; PMID 17570479]
46. Tyrobp: Tyr92 [Reactome]; Tyr103 [Reactome]
47. Vav1: Tyr142 [NCI-PID, Reactome; PMID 15933714, 9438848, 9822663]; Tyr160 [NCI-PID, Reactome; PMID 15933714, 9438848, 9822663]; Tyr174 [NCI-PID, Reactome; PMID 15933714, 9438848, 9822663]
48. Vav2: Tyr159 [KEA; PMID 17570479]
49. Vipas39: Tyr11 [KEA; PMID 17570479]
50. Wasl: Tyr253 [REACH, Sparser; PMID 12769846, 23291261]
51. Zap70: Tyr318 [Sparser; PMID 16839418]

Upstream protein: Fyn
Protein name: Tyrosine-protein kinase Fyn